MapMan bin: RNA processing > pre-mRNA splicing > spliceosome assembly and disassembly > RNA helicase activities > RNA helicase (Sub2)
Species: Setaria viridis
Database: MapMan bin assignment (PLAZA 5.0)
Identifier: 16.2.7.1.1
Parent bin: RNA processing > pre-mRNA splicing > spliceosome assembly and disassembly > RNA helicase activities

Genes assigned to this bin (2):
- LOC117848961 (DEAD-box ATP-dependent RNA helicase 15)
- LOC117855077 (DEAD-box ATP-dependent RNA helicase 15)
